A KEGG organism pathway
Organism: Kaistella faecalis (Prokaryotes > Bacteria > Bacteroidota > Kaistella)
Projected from a reference pathway through KEGG orthologs, so not all of it need apply to this organism.

Reactions
* Succinate semialdehyde => Succinate. Succinate semialdehyde + NAD+ + H2O <=> Succinate + NADH + H+ (R00713, EC 1.2.1.16). Catalysed by succinate-semialdehyde dehydrogenase / glutarate-semialdehyde dehydrogenase: LL667_03810.
* Succinate semialdehyde => Succinate. Succinate semialdehyde + NADP+ + H2O <=> Succinate + NADPH + H+ (R00714, EC 1.2.1.16, 1.2.1.79). Catalysed by succinate-semialdehyde dehydrogenase / glutarate-semialdehyde dehydrogenase: LL667_03810.
* L-Glutamate <=> Ammonia + 2-Oxoglutarate. L-Glutamate + NADP+ + H2O <=> 2-Oxoglutarate + Ammonia + NADPH + H+ (R00248, EC 1.4.1.4). Catalysed by glutamate dehydrogenase (NADP+): gdhA (LL667_07175).
* L-Glutamate => L-Glutamine. ATP + L-Glutamate + Ammonia <=> ADP + Orthophosphate + L-Glutamine (R00253, EC 6.3.1.2). Catalysed by glutamine synthetase: LL667_07125.
* L-Glutamine => Ammonia + L-Glutamate. L-Glutamine + H2O <=> L-Glutamate + Ammonia (R00256, EC 6.3.5.5). Catalysed by carbamoyl-phosphate synthase large subunit: carB (LL667_11990); carbamoyl-phosphate synthase small subunit: carA (LL667_11985).
* L-Glutamine => Carbamoyl phosphate. 2 ATP + L-Glutamine + HCO3- + H2O <=> 2 ADP + Orthophosphate + L-Glutamate + Carbamoyl phosphate (R00575, EC 6.3.5.5). Catalysed by carbamoyl-phosphate synthase large subunit: carB; carbamoyl-phosphate synthase small subunit: carA.
* 2-Oxoglutaramate => 2-Oxoglutarate. 2-Oxoglutaramate + H2O <=> 2-Oxoglutarate + Ammonia (R00269, EC 3.5.1.3). Catalysed by omega-amidase: LL667_07555.
* L-Glutamine => D-Glucosamine 6-phosphate. L-Glutamine + D-Fructose 6-phosphate <=> L-Glutamate + D-Glucosamine 6-phosphate (R00768, EC 2.6.1.16). Catalysed by glutamine---fructose-6-phosphate transaminase (isomerizing): glmS (LL667_09895).
* L-Glutamine => 5-Phosphoribosylamine. 5-Phosphoribosylamine + Diphosphate + L-Glutamate <=> L-Glutamine + 5-Phospho-alpha-D-ribose 1-diphosphate + H2O (R01072, EC 2.4.2.14). Catalysed by amidophosphoribosyltransferase: purF (LL667_10945).
* (S)-1-Pyrroline-5-carboxylate <=> L-Glutamate. (S)-1-Pyrroline-5-carboxylate + NAD+ + 2 H2O <=> L-Glutamate + NADH + H+ (R00707, EC 1.2.1.88). Catalysed by 1-pyrroline-5-carboxylate dehydrogenase: pruA (LL667_06090).
* (S)-1-Pyrroline-5-carboxylate <=> L-Glutamate. (S)-1-Pyrroline-5-carboxylate + NADP+ + 2 H2O <=> L-Glutamate + NADPH + H+ (R00708, EC 1.2.1.88). Catalysed by 1-pyrroline-5-carboxylate dehydrogenase: pruA.
* Pyruvate => L-Alanine. L-Alanine + NAD+ + H2O <=> Pyruvate + Ammonia + NADH + H+ (R00396, EC 1.4.1.1). Catalysed by alanine dehydrogenase: LL667_01520.
* 2-Oxosuccinamate => Oxaloacetate. 2-Oxosuccinamate + H2O <=> Oxaloacetate + Ammonia (R00348, EC 3.5.1.3). Catalysed by omega-amidase: LL667_07555.
* L-Aspartate <=> Oxaloacetate. L-Aspartate + 2-Oxoglutarate <=> Oxaloacetate + L-Glutamate (R00355, EC 2.6.1.1). Catalysed by aspartate aminotransferase: LL667_00970, LL667_01335, LL667_04320.
* L-Aspartate => Oxaloacetate. L-Aspartate + H2O + Oxygen <=> Oxaloacetate + Ammonia + Hydrogen peroxide (R00357, EC 1.4.3.16). Catalysed by L-aspartate oxidase: nadB (LL667_05900).
* L-Asparagine => L-Aspartate. L-Asparagine + H2O <=> L-Aspartate + Ammonia (R00485, EC 3.5.1.1). Catalysed by L-asparaginase: LL667_09930; L-asparaginase / beta-aspartyl-peptidase: LL667_01150, LL667_01510.
* L-Aspartate => Fumarate. L-Aspartate <=> Fumarate + Ammonia (R00490, EC 4.3.1.1). Catalysed by aspartate ammonia-lyase: aspA (LL667_10460).
* L-Aspartate <=> L-Asparagine. ATP + L-Aspartate + L-Glutamine + H2O <=> AMP + Diphosphate + L-Asparagine + L-Glutamate (R00578, EC 6.3.5.4). Catalysed by asparagine synthase (glutamine-hydrolysing): asnB (LL667_05755), LL667_07845, asnB (LL667_10035).
* L-Aspartate => N6-(1,2-Dicarboxyethyl)-AMP. GTP + IMP + L-Aspartate <=> GDP + Orthophosphate + N6-(1,2-Dicarboxyethyl)-AMP (R01135, EC 6.3.4.4). Catalysed by adenylosuccinate synthase: LL667_10755.
* N6-(1,2-Dicarboxyethyl)-AMP => Fumarate. N6-(1,2-Dicarboxyethyl)-AMP <=> Fumarate + AMP (R01083, EC 4.3.2.2). Catalysed by adenylosuccinate lyase: purB (LL667_10920).
* L-Aspartate => N-Carbamoyl-L-aspartate. Carbamoyl phosphate + L-Aspartate <=> Orthophosphate + N-Carbamoyl-L-aspartate (R01397, EC 2.1.3.2). Catalysed by aspartate carbamoyltransferase catalytic subunit: LL667_11980.
* L-Aspartate => N-(L-Arginino)succinate. ATP + L-Citrulline + L-Aspartate <=> AMP + Diphosphate + N-(L-Arginino)succinate (R01954, EC 6.3.4.5). Catalysed by argininosuccinate synthase: argG (LL667_11265).
* N-(L-Arginino)succinate => Fumarate. N-(L-Arginino)succinate <=> Fumarate + L-Arginine (R01086, EC 4.3.2.1). Catalysed by argininosuccinate lyase: argH (LL667_11295).

The pathway described above: Alanine, aspartate and glutamate metabolism - Kaistella faecalis
KEGG pathway cfae00250
Class: Metabolism > Amino acid metabolism
